Pyrimidine metabolism - Streptomyces graminofaciens
KEGG pathway sgrf00240
Organism: Streptomyces graminofaciens (Prokaryotes > Bacteria > Actinomycetota > Streptomyces)
The steps and any description are KEGG's general ones. This genome's genes are matched to them by orthology.
Class: Metabolism > Nucleotide metabolism

[Pyrimidine ribonucleotide biosynthesis, UMP => UDP/UTP,CDP/CTP (module M00052, complete in this genome)]
Step 1: UMP <=> UDP. ATP + UMP <=> ADP + UDP (R00158, EC 2.7.4.22). Catalysed by uridylate kinase: SGFS_039230.
Step 2: UDP <=> UTP. ATP + UDP <=> ADP + UTP (R00156, EC 2.7.4.6). Catalysed by nucleoside-diphosphate kinase: SGFS_076770.
Step 3: UTP => CTP. ATP + UTP + Ammonia <=> ADP + Orthophosphate + CTP (R00571, EC 6.3.4.2). Catalysed by CTP synthase: SGFS_089260. Alternatively: ATP + UTP + L-Glutamine + H2O <=> ADP + Orthophosphate + CTP + L-Glutamate (R00573, EC 6.3.4.2). Catalysed by CTP synthase: SGFS_089260.
Step 4: CTP <=> CDP. ATP + CDP <=> ADP + CTP (R00570, EC 2.7.4.6). Catalysed by nucleoside-diphosphate kinase: SGFS_076770.

[Deoxyribonucleotide biosynthesis, ADP/GDP/CDP/UDP => dATP/dGTP/dCTP/dUTP (module M00053, complete in this genome)]
Step 1: ADP => dADP. dADP + Thioredoxin disulfide + H2O <=> Thioredoxin + ADP (R02017, EC 1.17.4.1). Catalysed by ribonucleoside-diphosphate reductase alpha chain: SGFS_037280, SGFS_043790; ribonucleoside-diphosphate reductase beta chain: SGFS_043800.
Step 2: dADP => dATP. ATP + dADP <=> ADP + dATP (R01137, EC 2.7.4.6). Catalysed by nucleoside-diphosphate kinase: SGFS_076770.
Step 3: New starting compound: GDP => dGDP. dGDP + Thioredoxin disulfide + H2O <=> GDP + Thioredoxin (R02019, EC 1.17.4.1). Catalysed by ribonucleoside-diphosphate reductase alpha chain: SGFS_037280, SGFS_043790; ribonucleoside-diphosphate reductase beta chain: SGFS_043800.
Step 4: dGDP => dGTP. ATP + dGDP <=> ADP + dGTP (R01857, EC 2.7.4.6). Catalysed by nucleoside-diphosphate kinase: SGFS_076770.
Step 5: New starting compound: CDP => dCDP. dCDP + Thioredoxin disulfide + H2O <=> Thioredoxin + CDP (R02024, EC 1.17.4.1). Catalysed by ribonucleoside-diphosphate reductase alpha chain: SGFS_037280, SGFS_043790; ribonucleoside-diphosphate reductase beta chain: SGFS_043800.
Step 6: dCDP <=> dCTP. ATP + dCDP <=> ADP + dCTP (R02326, EC 2.7.4.6). Catalysed by nucleoside-diphosphate kinase: SGFS_076770.
Step 7: New starting compound: UDP => dUDP. dUDP + Thioredoxin disulfide + H2O <=> Thioredoxin + UDP (R02018, EC 1.17.4.1). Catalysed by ribonucleoside-diphosphate reductase alpha chain: SGFS_037280, SGFS_043790; ribonucleoside-diphosphate reductase beta chain: SGFS_043800.
Step 8: dUDP <=> dUTP. ATP + dUDP <=> ADP + dUTP (R02331, EC 2.7.4.6). Catalysed by nucleoside-diphosphate kinase: SGFS_076770.

[De novo pyrimidine biosynthesis, glutamine (+ PRPP) => UMP (module M00051, partly present)]
Step 1: L-Glutamine => Carbamoyl phosphate. 2 ATP + L-Glutamine + HCO3- + H2O <=> 2 ADP + Orthophosphate + L-Glutamate + Carbamoyl phosphate (R00575, EC 6.3.5.5). Catalysed by carbamoyl-phosphate synthase large subunit: SGFS_093140; carbamoyl-phosphate synthase small subunit: SGFS_093130.
Step 2: Carbamoyl phosphate => N-Carbamoyl-L-aspartate. Carbamoyl phosphate + L-Aspartate <=> Orthophosphate + N-Carbamoyl-L-aspartate (R01397, EC 2.1.3.2). Catalysed by aspartate carbamoyltransferase catalytic subunit: SGFS_093100.
Step 3: N-Carbamoyl-L-aspartate <=> (S)-Dihydroorotate. (S)-Dihydroorotate + H2O <=> N-Carbamoyl-L-aspartate (R01993, EC 3.5.2.3). Catalysed by dihydroorotase: SGFS_093110.
Step 4: (S)-Dihydroorotate <=> Orotate. (S)-Dihydroorotate + Quinone <=> Orotate + Hydroquinone (R01868, EC 1.3.5.2). Catalysed by dihydroorotate dehydrogenase: SGFS_093150.
Step 5: Orotate + 5-Phospho-alpha-D-ribose 1-diphosphate <=> Orotidine 5'-phosphate. Orotidine 5'-phosphate + Diphosphate <=> Orotate + 5-Phospho-alpha-D-ribose 1-diphosphate (R01870, EC 2.4.2.10). Catalysed by orotate phosphoribosyltransferase: SGFS_066250.
Step 6: Orotidine 5'-phosphate => UMP. Orotidine 5'-phosphate <=> UMP + CO2 (R00965, EC 4.1.1.23). Catalysed by orotidine-5'-phosphate decarboxylase: SGFS_093160.

[Pyrimidine deoxyribonucleotide biosynthesis, UDP => dTTP (module M00938, partly present)]
Step 1: UDP => dUDP. Reaction R02018 (SGFS_037280, SGFS_043790, SGFS_043800), as in step 7 of module M00053.
Step 2: dUDP <=> dUTP. Reaction R02331 (SGFS_076770), as in step 8 of module M00053.
Step 3: dUTP => dUMP. dUTP + H2O <=> dUMP + Diphosphate (R02100, EC 3.6.1.23). Catalysed by dUTP diphosphatase: SGFS_036180.
Step 4: dUMP => dTMP. Reaction R02101 or R06613. No gene is listed for this step.
Step 5: dTMP => dTDP. ATP + dTMP <=> ADP + dTDP (R02094, EC 2.7.4.9). Catalysed by dTMP kinase: SGFS_067820.
Step 6: dTDP <=> dTTP. ATP + dTDP <=> ADP + dTTP (R02093, EC 2.7.4.6). Catalysed by nucleoside-diphosphate kinase: SGFS_076770.

[Pyrimidine degradation, uracil => beta-alanine, thymine => 3-aminoisobutanoate (module M00046, partly present)]
Step 1: Uracil <=> 5,6-Dihydrouracil. Reaction R00978 or R00977. No gene is listed for this step.
Step 2: 5,6-Dihydrouracil <=> 3-Ureidopropionate. 5,6-Dihydrouracil + H2O <=> 3-Ureidopropionate (R02269, EC 3.5.2.2). Catalysed by dihydropyrimidinase: SGFS_030570.
Step 3: 3-Ureidopropionate => beta-Alanine. 3-Ureidopropionate + H2O <=> beta-Alanine + CO2 + Ammonia (R00905, EC 3.5.1.6). Catalysed by beta-ureidopropionase: SGFS_030580, SGFS_030610; beta-ureidopropionase / N-carbamoyl-L-amino-acid hydrolase: SGFS_097630, SGFS_050250.
Step 4: New starting compound: Thymine <=> (R)-5,6-Dihydrothymine. Reaction R01415 or R11026. No gene is listed for this step.
Step 5: (R)-5,6-Dihydrothymine <=> (R)-3-Ureidoisobutyrate. (R)-5,6-Dihydrothymine + H2O <=> (R)-3-Ureidoisobutyrate (R03055, EC 3.5.2.2). Catalysed by dihydropyrimidinase: SGFS_030570.
Step 6: (R)-3-Ureidoisobutyrate => (R)-3-Amino-2-methylpropanoate. (R)-3-Ureidoisobutyrate + H2O <=> (R)-3-Amino-2-methylpropanoate + CO2 + Ammonia (R04666, EC 3.5.1.6). Catalysed by beta-ureidopropionase: SGFS_030580, SGFS_030610; beta-ureidopropionase / N-carbamoyl-L-amino-acid hydrolase: SGFS_097630, SGFS_050250.

[Further reactions]
  3-Oxopropanoate => 3-Hydroxypropanoate. 3-Hydroxypropanoate + NADP+ <=> 3-Oxopropanoate + NADPH + H+ (R09289, EC 1.1.1.-). Catalysed by 3-hydroxypropanoate dehydrogenase: SGFS_045400.
  Uracil => UMP. UMP + Diphosphate <=> Uracil + 5-Phospho-alpha-D-ribose 1-diphosphate (R00966, EC 2.4.2.9). Catalysed by uracil phosphoribosyltransferase: SGFS_058180; pyrimidine operon attenuation protein / uracil phosphoribosyltransferase: SGFS_093090.
  UMP => Uridine. UMP + H2O <=> Uridine + Orthophosphate (R00963, EC 3.1.3.5). Catalysed by 5'-nucleotidase: SGFS_056940; 5'-nucleotidase: SGFS_047860.
  Uridine => UMP. ATP + Uridine <=> ADP + UMP (R00964, EC 2.7.1.48). Catalysed by uridine kinase: SGFS_046900.
  Uracil <=> Pseudouridine 5'-phosphate. Uracil + D-Ribose 5-phosphate <=> Pseudouridine 5'-phosphate + H2O (R01055, EC 4.2.1.70). Catalysed by pseudouridylate synthase: SGFS_086650.
  Uridine => UMP. UTP + Uridine <=> UDP + UMP (R00967). Catalysed by uridine kinase: SGFS_046900.
  Uridine => UMP. GTP + Uridine <=> GDP + UMP (R00968, EC 2.7.1.48). Catalysed by uridine kinase: SGFS_046900.
  Uridine => UMP. ITP + Uridine <=> IDP + UMP (R00970). Catalysed by uridine kinase: SGFS_046900.
  Uridine <=> Uracil. Uridine + Orthophosphate <=> Uracil + alpha-D-Ribose 1-phosphate (R01876, EC 2.4.2.3). Catalysed by uridine phosphorylase: SGFS_090950.
  Uridine => UMP. dGTP + Uridine <=> dGDP + UMP (R01880). Catalysed by uridine kinase: SGFS_046900.
  Uridine => UMP. dTTP + Uridine <=> dTDP + UMP (R02097). Catalysed by uridine kinase: SGFS_046900.
  Uridine => UMP. dCTP + Uridine <=> dCDP + UMP (R02327). Catalysed by uridine kinase: SGFS_046900.
  Uridine => UMP. dUTP + Uridine <=> dUDP + UMP (R02332). Catalysed by uridine kinase: SGFS_046900.
  dUMP => dUDP. ATP + dUMP <=> ADP + dUDP (R02098, EC 2.7.4.9). Catalysed by dTMP kinase: SGFS_067820.
  dUMP => Deoxyuridine. dUMP + H2O <=> Deoxyuridine + Orthophosphate (R02102, EC 3.1.3.5). Catalysed by 5'-nucleotidase: SGFS_056940; 5'-nucleotidase: SGFS_047860.
  Deoxyuridine => dUMP. ATP + Deoxyuridine <=> ADP + dUMP (R02099, EC 2.7.1.21). Catalysed by thymidine kinase: SGFS_036340.
  Deoxyuridine <=> Uracil. Deoxyuridine + Orthophosphate <=> Uracil + 2-Deoxy-D-ribose 1-phosphate (R02484, EC 2.4.2.3, 2.4.2.4). Catalysed by uridine phosphorylase: SGFS_090950; thymidine phosphorylase: SGFS_047050.
  dTMP => Thymidine. dTMP + H2O <=> Thymidine + Orthophosphate (R01569, EC 3.1.3.5). Catalysed by 5'-nucleotidase: SGFS_056940; 5'-nucleotidase: SGFS_047860.
  Thymidine => dTMP. ATP + Thymidine <=> ADP + dTMP (R01567, EC 2.7.1.21). Catalysed by thymidine kinase: SGFS_036340.
  Thymidine <=> Thymine + 2-Deoxy-D-ribose 1-phosphate. Thymidine + Orthophosphate <=> Thymine + 2-Deoxy-D-ribose 1-phosphate (R01570, EC 2.4.2.4). Catalysed by thymidine phosphorylase: SGFS_047050.
  dTTP => dTMP. dTTP + H2O <=> dTMP + Diphosphate (R11323, EC 3.6.1.-). Catalysed by nucleoside triphosphate pyrophosphatase: SGFS_046740.
  UTP => UMP. UTP + H2O <=> UMP + Diphosphate (R00662, EC 3.6.1.-). Catalysed by nucleoside triphosphate pyrophosphatase: SGFS_046740.
  CTP => CMP. CTP + H2O <=> CMP + Diphosphate (R00515, EC 3.6.1.-). Catalysed by nucleoside triphosphate pyrophosphatase: SGFS_046740.
  Cytosine => Uracil. Cytosine + H2O <=> Uracil + Ammonia (R00974, EC 3.5.4.1). Catalysed by cytosine/creatinine deaminase: SGFS_071660; cytosine/creatinine deaminase: SGFS_070070.
  Cytidine => CMP. ATP + Cytidine <=> ADP + CMP (R00513, EC 2.7.1.48). Catalysed by uridine kinase: SGFS_046900.
  CMP => Cytidine. CMP + H2O <=> Cytidine + Orthophosphate (R00511, EC 3.1.3.5). Catalysed by 5'-nucleotidase: SGFS_056940; 5'-nucleotidase: SGFS_047860.
  Cytidine => CMP. UTP + Cytidine <=> UDP + CMP (R00516). Catalysed by uridine kinase: SGFS_046900.
  CMP <=> CDP. ATP + CMP <=> ADP + CDP (R00512, EC 2.7.4.25). Catalysed by CMP/dCMP kinase: SGFS_089440.
  dCMP => Deoxycytidine. dCMP + H2O <=> Deoxycytidine + Orthophosphate (R01664, EC 3.1.3.5). Catalysed by 5'-nucleotidase: SGFS_056940; 5'-nucleotidase: SGFS_047860.
  dCMP <=> dCDP. ATP + dCMP <=> ADP + dCDP (R01665, EC 2.7.4.25). Catalysed by CMP/dCMP kinase: SGFS_089440.
  2'-Deoxy-5-hydroxymethylcytidine-5'-diphosphate => 2'-Deoxy-5-hydroxymethylcytidine-5'-triphosphate. 2'-Deoxy-5-hydroxymethylcytidine-5'-diphosphate + ATP <=> 2'-Deoxy-5-hydroxymethylcytidine-5'-triphosphate + ADP (R00139, EC 2.7.4.6). Catalysed by nucleoside-diphosphate kinase: SGFS_076770.
  Deoxycytidine => Deoxyuridine. Deoxycytidine + H2O <=> Deoxyuridine + Ammonia (R02485, EC 3.5.4.5). Catalysed by cytidine deaminase: SGFS_047060, SGFS_047310.
  dCTP => dUTP. dCTP + H2O <=> dUTP + Ammonia (R02325, EC 3.5.4.13). Catalysed by dCTP deaminase: SGFS_064600.
  Cytidine => CMP. GTP + Cytidine <=> GDP + CMP (R00517, EC 2.7.1.48). Catalysed by uridine kinase: SGFS_046900.
  Cytidine => CMP. dATP + Cytidine <=> dADP + CMP (R01548). Catalysed by uridine kinase: SGFS_046900.
  Cytidine => Uridine. Cytidine + H2O <=> Uridine + Ammonia (R01878, EC 3.5.4.5). Catalysed by cytidine deaminase: SGFS_047060, SGFS_047310.
  Cytidine => CMP. dGTP + Cytidine <=> dGDP + CMP (R02091). Catalysed by uridine kinase: SGFS_046900.
  Cytidine => CMP. dCTP + Cytidine <=> dCDP + CMP (R02371). Catalysed by uridine kinase: SGFS_046900.
  Cytidine => CMP. dUTP + Cytidine <=> dUDP + CMP (R02372). Catalysed by uridine kinase: SGFS_046900.
  5-Methylcytosine => Thymine. 5-Methylcytosine + H2O <=> Thymine + Ammonia (R01411, EC 3.5.4.1). Catalysed by cytosine/creatinine deaminase: SGFS_071660; cytosine/creatinine deaminase: SGFS_070070.
  2',3'-Cyclic UMP => 3'-UMP. 2',3'-Cyclic UMP + H2O <=> 3'-UMP (R03538, EC 3.1.4.16). Catalysed by 2',3'-cyclic-nucleotide 2'-phosphodiesterase / 3'-nucleotidase: SGFS_086020.
  3'-UMP => Uridine. 3'-UMP + H2O <=> Uridine + Orthophosphate (R01877, EC 3.1.3.6). Catalysed by 2',3'-cyclic-nucleotide 2'-phosphodiesterase / 3'-nucleotidase: SGFS_086020.
  2',3'-Cyclic CMP => 3'-CMP. 2',3'-Cyclic CMP + H2O <=> 3'-CMP (R03929, EC 3.1.4.16). Catalysed by 2',3'-cyclic-nucleotide 2'-phosphodiesterase / 3'-nucleotidase: SGFS_086020.
  3'-CMP => Cytidine. 3'-CMP + H2O <=> Cytidine + Orthophosphate (R02370, EC 3.1.3.6). Catalysed by 2',3'-cyclic-nucleotide 2'-phosphodiesterase / 3'-nucleotidase: SGFS_086020.

[Modules complete in this genome]
  Pyrimidine ribonucleotide biosynthesis, UMP => UDP/UTP,CDP/CTP (M00052)
  Deoxyribonucleotide biosynthesis, ADP/GDP/CDP/UDP => dATP/dGTP/dCTP/dUTP (M00053)
